Organism: Chenopodium quinoa
Source: MapMan bin assignment (PLAZA 5.0)

Genes assigned to this bin (2):
- AUR62022237
- LOC110729894 (pentatricopeptide repeat-containing protein At1g51965, mitochondrial-like)

MapMan bin: RNA processing > organelle machinery > pre-mRNA splicing > mitochondrial RNA splicing > splicing factor (ABO5)
Identifier: 16.11.4.2.3
Parent bin: RNA processing > organelle machinery > pre-mRNA splicing > mitochondrial RNA splicing
